Pathway: Vitamin B6 metabolism - Rodentibacter caecimuris
KEGG pathway rhey00750
Organism: Rodentibacter caecimuris (Prokaryotes > Bacteria > other Gammaproteobacteria > Rodentibacter)
Projected from a reference pathway through KEGG orthologs, so not all of it need apply to this organism.
Class: Metabolism > Metabolism of cofactors and vitamins

[Reactions]
  2-Oxo-3-hydroxy-4-phosphobutanoate <=> O-Phospho-4-hydroxy-L-threonine. O-Phospho-4-hydroxy-L-threonine + 2-Oxoglutarate <=> 2-Oxo-3-hydroxy-4-phosphobutanoate + L-Glutamate (R05085, EC 2.6.1.52). Catalysed by phosphoserine aminotransferase: serC (FEE42_00160).
  Pyridoxine phosphate => Pyridoxal phosphate. Pyridoxine phosphate + Oxygen <=> Hydrogen peroxide + Pyridoxal phosphate (R00278, EC 1.4.3.5). Catalysed by pyridoxamine 5'-phosphate oxidase: pdxH (FEE42_07635).
  O-Phospho-4-hydroxy-L-threonine => 4-Hydroxy-L-threonine. O-Phospho-4-hydroxy-L-threonine + H2O <=> 4-Hydroxy-L-threonine + Orthophosphate (R05086, EC 4.2.3.1). Catalysed by threonine synthase: thrC (FEE42_05370).
  Pyridoxal => Pyridoxal phosphate. ATP + Pyridoxal <=> ADP + Pyridoxal phosphate (R00174, EC 2.7.1.35). Catalysed by pyridoxine kinase: FEE42_04755.
  Pyridoxal phosphate => Pyridoxal. Pyridoxal phosphate + H2O <=> Pyridoxal + Orthophosphate (R00173, EC 3.1.3.74). Catalysed by pyridoxal phosphatase: FEE42_03120; sugar-phosphatase / pyridoxal phosphatase: FEE42_07525.
  Pyridoxine <=> Pyridoxal. Pyridoxine + Oxygen <=> Pyridoxal + Hydrogen peroxide (R01711, EC 1.4.3.5). Catalysed by pyridoxamine 5'-phosphate oxidase: pdxH.
  Pyridoxine => Pyridoxine phosphate. ATP + Pyridoxine <=> ADP + Pyridoxine phosphate (R01909, EC 2.7.1.35). Catalysed by pyridoxine kinase: FEE42_04755.
  Pyridoxine phosphate => Pyridoxine. Pyridoxine + Orthophosphate <=> Pyridoxine phosphate + H2O (R01911, EC 3.1.3.74). Catalysed by sugar-phosphatase / pyridoxal phosphatase: FEE42_07525.
  Pyridoxamine phosphate => Pyridoxal phosphate. Pyridoxamine phosphate + H2O + Oxygen <=> Pyridoxal phosphate + Ammonia + Hydrogen peroxide (R00277, EC 1.4.3.5). Catalysed by pyridoxamine 5'-phosphate oxidase: pdxH.
  Pyridoxamine <=> Pyridoxal. Pyridoxamine + H2O + Oxygen <=> Pyridoxal + Ammonia + Hydrogen peroxide (R01710, EC 1.4.3.5). Catalysed by pyridoxamine 5'-phosphate oxidase: pdxH.
  Pyridoxamine => Pyridoxamine phosphate. ATP + Pyridoxamine <=> ADP + Pyridoxamine phosphate (R02493, EC 2.7.1.35). Catalysed by pyridoxine kinase: FEE42_04755.

[Compounds on the reference map, across all species]
Pyridoxal phosphate; L-Glutamine; D-Ribose 5-phosphate; D-Glyceraldehyde 3-phosphate; Succinate semialdehyde; Pyridoxal; Glycolaldehyde; D-Erythrose 4-phosphate; Pyridoxine; Pyridoxamine; Pyridoxine phosphate; Pyridoxamine phosphate; 4-Pyridoxate; 4-Pyridoxolactone; 2-(Acetamidomethylene)succinate; 3-Hydroxy-2-methylpyridine-5-carboxylate; 4-Phospho-D-erythronate; 2-(Hydroxymethyl)-4-oxobutanoate; 3-Hydroxy-2-methylpyridine-4,5-dicarboxylate; 2-(Hydroxymethyl)-3-(acetamidomethylene)succinate; 3-Hydroxy-4-hydroxymethyl-2-methylpyridine-5-carboxylate; 2-Methyl-3-hydroxy-5-formylpyridine-4-carboxylate; Isopyridoxal; 5-Pyridoxolactone; 2-Oxo-3-hydroxy-4-phosphobutanoate; O-Phospho-4-hydroxy-L-threonine; 4-Hydroxy-L-threonine; 2-Amino-3-oxo-4-phosphonooxybutyrate; 3-Amino-2-oxopropyl phosphate

[Related pathways]
  Glycolysis / Gluconeogenesis; Pentose phosphate pathway; Glyoxylate and dicarboxylate metabolism; Butanoate metabolism; Thiamine metabolism
